pAo_NRRL_471 (panAsp-GEM): Tricarboxylic acid cycle and glyoxylate/dicarboxylate metabolism
Organism: Aspergillus oryzae
29 reactions and 40 genes.

1. NADP-dependent isocitrate dehydrogenase (r89), EC 1.1.1.42
   isocitrate + NADP(+) → 2-oxoglutarate + CO2 + NADPH  (cytoplasm)
   Genes: cluster_458

2. NADP-dependent isocitrate dehydrogenase (r90), EC 1.1.1.42
   NADP(+) + isocitrate → 2-oxoglutarate + CO2 + NADPH  (peroxisome)
   Genes: cluster_458

3. Fumarate reductase (flavoprotein subunit) (r98), EC 1.3.99.1
   fumarate [cytoplasm] + FADH2 [mitochondrion] → succinate [cytoplasm] + FAD [mitochondrion]
   Genes: cluster_7529

4. NAD-dependent malate dehydrogenase (r102), EC 1.1.1.37
   (S)-malate + NAD(+) ⇌ NADH + oxaloacetate  (cytoplasm)
   Genes: cluster_5222

5. Citrate lyase (r103), EC 4.1.3.6
   citrate ⇌ acetate + oxaloacetate  (cytoplasm)
   Genes: cluster_12801

6. Carboxyphosphonoenolpyruvate phosphonomutase (r107), EC 3.7.1.1
   H2O + oxaloacetate → acetate + oxalate  (cytoplasm)
   Genes: cluster_11536 or cluster_14180

7. Oxalate decarboxylase (r110), EC 4.1.1.2
   oxalate → CO2 + formate  (cytoplasm)
   Genes: cluster_10497 or cluster_8941

8. ATP citrate synthase (r104), EC 2.3.3.8
   ATP + citrate + CoA → acetyl-CoA + ADP + oxaloacetate + phosphate  (cytoplasm)
   Genes: cluster_8633 and cluster_4400

9. Isocitrate lyase (r106), EC 4.1.3.1
   isocitrate → glyoxylate + succinate  (peroxisome)
   Genes: cluster_7327

10. Malate synthase (r105), EC 2.3.3.9
   acetyl-CoA + glyoxylate + H2O → CoA + (S)-malate  (peroxisome)
   Genes: cluster_7234

11. Glycolaldehyde dehydrogenase (r119), EC 1.2.1.21
   glycoaldehyde + H2O + NAD(+) ⇌ glycolate + NADH  (peroxisome)

12. Glyoxylate reductase (r112), EC 1.1.1.79
   NADP(+) + glycolate → glyoxylate + NADPH  (peroxisome)
   Genes: cluster_12516 or cluster_5626

13. Glycolate oxidase (r115), EC 1.1.3.15
   glycolate + oxygen → hydrogen peroxide + glyoxylate  (peroxisome)
   Genes: cluster_11048 or cluster_11090 or cluster_1593 or cluster_3265

14. Hydroxypyruvate reductase (r120), EC 1.1.1.29
   D-glycerate + NAD(+) ⇌ 3-hydroxypyruvate + NADH  (peroxisome)
   Genes: cluster_5626

15. Tartrate dehydrogenase (r121), EC 1.1.1.93
   NAD(+) + tartrate + hydrogen ⇌ NADH + 2-hydroxy-3-oxosuccinic acid  (cytoplasm)
   Genes: cluster_1649 or cluster_7107

16. Oxaloglycolate reductase (decarboxylating) (r123), EC 1.1.1.92
   NAD(+) + 2-hydroxy-3-oxosuccinic acid + 4 hydrogen → CO2 + D-glycerate + NADH  (cytoplasm)

17. Citrate synthase (r74), EC 2.3.3.1
   acetyl-CoA + H2O + oxaloacetate ⇌ citrate + CoA  (mitochondrion)
   Genes: cluster_5097 or cluster_708 or cluster_8046

18. Aconitate hydratase (r77), EC 4.2.1.3
   citrate ⇌ cis-aconitate + H2O  (mitochondrion)

19. Aconitate hydratase (r82), EC 4.2.1.3
   cis-aconitate + H2O ⇌ isocitrate  (mitochondrion)

20. NAD-dependent isocitrate dehydrogenase (r87), EC 1.1.1.41
   isocitrate + NAD(+) → 2-oxoglutarate + CO2 + NADH  (mitochondrion)
   Genes: cluster_9362 and cluster_11077

21. Dihydrolipoamide S-succinyltransferase complex (r91), EC 1.2.4.2, 2.3.1.61, 1.8.1.4
   2-oxoglutarate + CoA + NAD(+) → CO2 + NADH + succinyl-CoA  (mitochondrion)
   Genes: cluster_2012 and cluster_1135 and cluster_1135 and cluster_1135 and cluster_1135 and cluster_7913 and cluster_7274

22. Succinyl-CoA alpha-ketoacid-CoA transferase (r92), EC 2.8.3.5
   acetoacetate + succinyl-CoA → acetoacetyl-CoA + succinate  (mitochondrion)
   Genes: cluster_1491 or cluster_372

23. Succinate-CoA ligase (GDP-forming) (r95), EC 6.2.1.4
   GDP + phosphate + succinyl-CoA ⇌ CoA + GTP + succinate  (mitochondrion)
   Genes: cluster_12525

24. Succinate-CoA ligase (ADP-forming) (r96), EC 6.2.1.5
   ADP + phosphate + succinyl-CoA ⇌ ATP + CoA + succinate  (mitochondrion)
   Genes: cluster_10521 and cluster_2958 and cluster_8485

25. Succinate dehydrogenase (flavoprotein subunit) (r97), EC 1.3.5.1
   ubiquinone + succinate ⇌ fumarate + ubiquinol  (mitochondrion)
   Genes: cluster_13582 and cluster_2109 and cluster_14750

26. Fumarate reductase (flavoprotein subunit) (r99), EC 1.3.99.1
   FADH2 + fumarate → FAD + succinate  (mitochondrion)
   Genes: cluster_5442

27. Fumarate hydratase (r100), EC 4.2.1.2
   fumarate + H2O ⇌ (S)-malate  (mitochondrion)
   Genes: cluster_6396

28. NAD-dependent malate dehydrogenase (r101), EC 1.1.1.37
   (S)-malate + NAD(+) ⇌ NADH + oxaloacetate  (mitochondrion)
   Genes: cluster_5222

29. NADP-dependent isocitrate dehydrogenase (r88), EC 1.1.1.42
   isocitrate + NADP(+) → 2-oxoglutarate + CO2 + NADPH  (mitochondrion)
   Genes: cluster_458

Genes: cluster_5097, cluster_708, cluster_8046, cluster_9362, cluster_11077, cluster_458, cluster_2012, cluster_1135, cluster_7913, cluster_7274, cluster_1491, cluster_372, cluster_12525, cluster_10521, cluster_2958, cluster_8485, cluster_13582, cluster_2109, cluster_14750, cluster_7529, cluster_5442, cluster_6396, cluster_5222, cluster_12801, cluster_8633, cluster_4400, cluster_7234, cluster_7327, cluster_11536, cluster_14180, cluster_10497, cluster_8941, cluster_12516, cluster_5626, cluster_11048, cluster_11090, cluster_1593, cluster_3265, cluster_1649, cluster_7107